A KEGG organism pathway
Organism: Nocardiopsis sp. LDBS0036 (Prokaryotes > Bacteria > Actinomycetota > Nocardiopsis)
Derived from the reference map by orthology, which does not show that the pathway is active here.
Only part of this genome's gene assignments is listed here.

Reaction sequence 1
(1) L-Aspartate => 4-Phospho-L-aspartate. ATP + L-Aspartate <=> ADP + 4-Phospho-L-aspartate (R00480, EC 2.7.2.4). Catalysed by aspartate kinase: UIS43_17690.
(2) 4-Phospho-L-aspartate => L-Aspartate 4-semialdehyde. L-Aspartate 4-semialdehyde + Orthophosphate + NADP+ <=> 4-Phospho-L-aspartate + NADPH + H+ (R02291, EC 1.2.1.11). Catalysed by aspartate-semialdehyde dehydrogenase: UIS43_17685.
(3) L-Aspartate 4-semialdehyde <=> L-Homoserine. L-Homoserine + NAD+ <=> L-Aspartate 4-semialdehyde + NADH + H+ (R01773, EC 1.1.1.3). Catalysed by homoserine dehydrogenase: UIS43_23155. Alternatively: L-Homoserine + NADP+ <=> L-Aspartate 4-semialdehyde + NADPH + H+ (R01775, EC 1.1.1.3). Catalysed by homoserine dehydrogenase: UIS43_23155.
(4) L-Homoserine => O-Phospho-L-homoserine. ATP + L-Homoserine <=> ADP + O-Phospho-L-homoserine (R01771, EC 2.7.1.39). Catalysed by homoserine kinase: thrB (UIS43_23165).
(5) O-Phospho-L-homoserine => L-Threonine. O-Phospho-L-homoserine + H2O <=> L-Threonine + Orthophosphate (R01466, EC 4.2.3.1). Catalysed by threonine synthase: thrC (UIS43_14690), thrC (UIS43_23160).

Reaction sequence 2
(1) L-Aspartate => 4-Phospho-L-aspartate. Reaction R00480 (UIS43_17690), as in step 1 of reaction sequence 1.
(2) 4-Phospho-L-aspartate => L-Aspartate 4-semialdehyde. Reaction R02291 (UIS43_17685), as in step 2 of reaction sequence 1.
(3) L-Aspartate 4-semialdehyde => L-2,4-Diaminobutanoate. L-Glutamate + L-Aspartate 4-semialdehyde <=> 2-Oxoglutarate + L-2,4-Diaminobutanoate (R06977, EC 2.6.1.76). Catalysed by diaminobutyrate-2-oxoglutarate transaminase: ectB (UIS43_21680).
(4) L-2,4-Diaminobutanoate => N(gamma)-Acetyldiaminobutyrate. L-2,4-Diaminobutanoate + Acetyl-CoA <=> N(gamma)-Acetyldiaminobutyrate + CoA (R06978, EC 2.3.1.178). Catalysed by L-2,4-diaminobutyric acid acetyltransferase: ectA (UIS43_21675).
(5) N(gamma)-Acetyldiaminobutyrate => Ectoine. N(gamma)-Acetyldiaminobutyrate <=> H2O + Ectoine (R06979, EC 4.2.1.108). Catalysed by L-ectoine synthase: UIS43_21685.

Reaction sequence 3
(1) 3-Phospho-D-glycerate <=> 3-Phosphonooxypyruvate. 3-Phospho-D-glycerate + NAD+ <=> 3-Phosphonooxypyruvate + NADH + H+ (R01513, EC 1.1.1.95). Catalysed by D-3-phosphoglycerate dehydrogenase / 2-oxoglutarate reductase: serA (UIS43_22420).
(2) 3-Phosphonooxypyruvate <=> O-Phospho-L-serine. O-Phospho-L-serine + 2-Oxoglutarate <=> 3-Phosphonooxypyruvate + L-Glutamate (R04173, EC 2.6.1.52). Catalysed by phosphoserine aminotransferase: serC (UIS43_14530).
(3) O-Phospho-L-serine => L-Serine. O-Phospho-L-serine + H2O <=> L-Serine + Orthophosphate (R00582, EC 3.1.3.3). Catalysed by phosphoserine phosphatase: serB (UIS43_18775).

Reaction sequence 4
(1) Glycine + Lipoylprotein <=> [Protein]-S8-aminomethyldihydrolipoyllysine + CO2 (R03425, EC 1.4.4.2). Catalysed by glycine cleavage system P protein (glycine dehydrogenase): gcvP (UIS43_01070).
(2) [Protein]-S8-aminomethyldihydrolipoyllysine + Tetrahydrofolate <=> Dihydrolipoylprotein + 5,10-Methylenetetrahydrofolate + Ammonia (R04125, EC 2.1.2.10). Catalysed by glycine cleavage system T protein (aminomethyltransferase): gcvT (UIS43_23720).
(3) Dihydrolipoylprotein => Lipoylprotein. Dihydrolipoylprotein + NAD+ <=> Lipoylprotein + NADH + H+ (R03815, EC 1.8.1.4). Catalysed by dihydrolipoyl dehydrogenase: lpdA (UIS43_18930), lpdA (UIS43_26470).
(4) From the substrate of step 2: Glycine + Tetrahydrofolate => Ammonia + 5,10-Methylenetetrahydrofolate. Glycine + Tetrahydrofolate + NAD+ <=> 5,10-Methylenetetrahydrofolate + Ammonia + CO2 + NADH + H+ (R01221, EC 1.4.1.27). Catalysed by glycine cleavage system P protein (glycine dehydrogenase): gcvP; dihydrolipoyl dehydrogenase: lpdA; glycine cleavage system T protein (aminomethyltransferase): gcvT; glycine cleavage system H protein: gcvH (UIS43_23715), gcvH (UIS43_27035).

Reaction sequence 5 (genes listed for only part of it)
(1) Betaine => N,N-Dimethylglycine. Reaction R13016.
(2) N,N-Dimethylglycine => Sarcosine. Reaction R01564 or R01565 or R13028.
(3) Sarcosine => Glycine. Sarcosine + H2O + Oxygen <=> Glycine + Formaldehyde + Hydrogen peroxide (R00610, EC 1.5.3.1). Catalysed by sarcosine oxidase: solA (UIS43_11280).
(4) Glycine <=> L-Serine. 5,10-Methylenetetrahydrofolate + Glycine + H2O <=> Tetrahydrofolate + L-Serine (R00945, EC 2.1.2.1). Catalysed by glycine hydroxymethyltransferase: glyA (UIS43_23710).
(5) L-Serine => Pyruvate. L-Serine <=> Pyruvate + Ammonia (R00220, EC 4.3.1.17, 4.3.1.19). Catalysed by L-serine dehydratase: UIS43_23705; threonine dehydratase: UIS43_02950, UIS43_05810.

Further reactions
L-Serine + L-Homocysteine => L-Cystathionine. L-Serine + L-Homocysteine <=> L-Cystathionine + H2O (R01290, EC 4.2.1.22). Catalysed by cystathionine beta-synthase: UIS43_21955.
Betaine aldehyde => Betaine. Betaine aldehyde + NAD+ + H2O <=> Betaine + NADH + 2 H+ (R02565, EC 1.2.1.8). Catalysed by betaine-aldehyde dehydrogenase: UIS43_19130.
Betaine aldehyde => Betaine. Betaine aldehyde + NADP+ + H2O <=> Betaine + NADPH + 2 H+ (R02566, EC 1.2.1.8). Catalysed by betaine-aldehyde dehydrogenase: UIS43_19130.
Ectoine => 5-Hydroxyectoine. Ectoine + 2-Oxoglutarate + Oxygen <=> 5-Hydroxyectoine + Succinate + CO2 (R08050, EC 1.14.11.55). Catalysed by ectoine hydroxylase: thpD (UIS43_22205).
L-Threonine <=> Glycine. L-Threonine <=> Glycine + Acetaldehyde (R00751, EC 4.1.2.48). Catalysed by threonine aldolase: UIS43_11905.
Glycine <=> L-Allothreonine. L-Allothreonine <=> Glycine + Acetaldehyde (R06171, EC 4.1.2.48). Catalysed by threonine aldolase: UIS43_11905.
L-Threonine => 2-Oxobutanoate. L-Threonine <=> 2-Oxobutanoate + Ammonia (R00996, EC 4.3.1.19). Catalysed by threonine dehydratase: UIS43_02950, UIS43_05810.
L-Serine => L-Cysteine. L-Serine + Hydrogen sulfide <=> L-Cysteine + H2O (R00891, EC 4.2.1.22). Catalysed by cystathionine beta-synthase: UIS43_21955.
L-Serine => Phosphatidylserine. CDP-diacylglycerol + L-Serine <=> CMP + Phosphatidylserine (R01800, EC 2.7.8.8). Catalysed by CDP-diacylglycerol---serine O-phosphatidyltransferase: UIS43_07785.
L-Serine => L-Tryptophan. L-Serine + Indoleglycerol phosphate <=> L-Tryptophan + D-Glyceraldehyde 3-phosphate + H2O (R02722, EC 4.2.1.20). Catalysed by tryptophan synthase alpha chain: trpA (UIS43_09515); tryptophan synthase beta chain: trpB (UIS43_09520).
D-Glycerate => 2-Phospho-D-glycerate. D-Glycerate + ATP <=> 2-Phospho-D-glycerate + ADP (R08572, EC 2.7.1.165). Catalysed by glycerate 2-kinase: UIS43_26530.
2-Phospho-D-glycerate <=> 3-Phospho-D-glycerate (R01518, EC 5.4.2.11). Catalysed by 2,3-bisphosphoglycerate-dependent phosphoglycerate mutase: UIS43_15335.

This pathway is Glycine, serine and threonine metabolism - Nocardiopsis sp. LDBS0036.
KEGG pathway nocb00260
Class: Metabolism > Amino acid metabolism

Modules complete in this genome
Serine biosynthesis, glycerate-3P => serine (M00020)
Ectoine biosynthesis, aspartate => ectoine (M00033)
Threonine biosynthesis, aspartate => homoserine => threonine (M00018)
Glycine cleavage system (M00621)
